Organism: Chenopodium quinoa
Source: MapMan bin assignment (MapMan store resource 546)

Genes assigned to this bin (2):
- aur62006005-ra
- aur62035622-ra

MapMan bin: Protein biosynthesis > organelle machinery > plastidial ribosome biogenesis > plastidial ribosome-associated proteins > hibernation-promoting factor (PSRP1)
Identifier: 17.6.2.4.1
Parent bin: Protein biosynthesis > organelle machinery > plastidial ribosome biogenesis > plastidial ribosome-associated proteins
